Pglyrp3
Organism: Mus musculus (translated from human by orthology)
Evidence: text mining, prediction, high-throughput screens or automatic expansion of pathway diagrams; not curated as such by hand
Identifier: A1A547
Protein name: Peptidoglycan recognition protein 3

Text-mined or predicted regulation:
1. Transcription factors without a cited paper, each regulates transcription of Pglyrp3: Ctcf, E2f1, Egr1, Tfap2c [PAZAR, DoRothEA confidence D]